Organism: Digitaria exilis
Source: MapMan bin assignment (PLAZA 5.0)

Genes assigned to this bin (3):
- Dexi1A01G0024800
- DexiUA01G0023970
- DexiUA01G0008920

MapMan bin: Amino acid metabolism > biosynthesis > glutamate family > glutamate-derived amino acids > arginine > carbamoyl phosphate synthetase heterodimer > small subunit
Identifier: 4.1.1.1.2.1.2
Parent bin: Amino acid metabolism > biosynthesis > glutamate family > glutamate-derived amino acids > arginine > carbamoyl phosphate synthetase heterodimer
